TCA cycle IV (2-oxoglutarate decarboxylase) in Candidatus Gallimonas intestinigallinarum
Subsystem of SRR22360831_bin.6 (ParkinsonLab/Chicken_microbiome), a genome-scale metabolic model of Candidatus Gallimonas intestinigallinarum. It holds 11 reactions and 3 genes.

- NADP + Isocitrate → CO2 + NADPH + 2-Oxoglutarate in the cytosol. Isocitrate:NADP+ oxidoreductase (decarboxylating) (EC 1.1.1.42), encoded by k141_109975_9_968.
- H+ + 2-Oxoglutarate → CO2 + 4-Oxobutanoate in the cytosol. 2-Oxoglutarate carboxy-lyase (EC 4.1.1.71), encoded by k141_50008_2223_646.
- H+ + 2-Oxoglutarate + Isochorismate → CO2 + Pyruvate + SHCHC in the cytosol. menaquinone biosynthesis protein-related (EC 4.1.1.71), encoded by k141_50008_2223_646.
- H2O + Acetyl-CoA + Oxaloacetate → H+ + CoA + Citrate in the cytosol. acetyl-CoA:oxaloacetate C-acetyltransferase (thioester-hydrolysing) (EC 2.3.3.3, 2.3.3.16, 2.3.3.1, 4.1.3.7), encoded by k141_34079_3192_1888.
- CO2 + Succinatesemialdehyde-thiamindiphosphateanion → H+ + 2-Oxoglutarate + TPP in the cytosol. alpha-ketoglutarate decarboxylase (EC 4.1.1.71), encoded by k141_50008_2223_646.
- NADP + Isocitrate ⇌ H+ + NADPH + Oxalosuccinate in the cytosol. Isocitrate:NADP+ oxidoreductase (decarboxylating) (EC 1.1.1.42), encoded by k141_109975_9_968.
- H+ + Oxalosuccinate → CO2 + 2-Oxoglutarate in the cytosol. oxalosuccinate carboxy-lyase (2-oxoglutarate-forming) (EC 1.1.1.42), encoded by k141_109975_9_968.
- NADP + D-threo-Isocitric acid ⇌ H+ + NADPH + Oxalosuccinate in the cytosol. Isocitrate:NADP+ oxidoreductase (EC 1.1.1.42), encoded by k141_109975_9_968.
- NADP + D-erythro-Isocitric acid ⇌ H+ + NADPH + Oxalosuccinate in the cytosol. Isocitrate:NADP+ oxidoreductase (EC 1.1.1.42), encoded by k141_109975_9_968.
- NADP + D-threo-Isocitric acid → CO2 + NADPH + 2-Oxoglutarate in the cytosol. Isocitrate:NADP+ oxidoreductase (decarboxylating) (EC 1.1.1.42), encoded by k141_109975_9_968.
- NADP + D-erythro-Isocitric acid → CO2 + NADPH + 2-Oxoglutarate in the cytosol. Isocitrate:NADP+ oxidoreductase (decarboxylating) (EC 1.1.1.42), encoded by k141_109975_9_968.

Genes: k141_109975_9_968, k141_50008_2223_646, k141_34079_3192_1888